Lipid A biosynthesis in Rhodovastum atsumiense G2-11

Genome GCF_937425535.1 (Alphaproteobacteria); 9 of 9 orthologous groups present.

- LpxA, Acyl-[acyl carrier protein]--UDP-N-acetylglucosamine O-acyltransferase (COG1043; EC 2.3.1.129): NBY65_RS02020 (WP_150039105.1, 269 aa)
  a (3R)-hydroxyacyl-[ACP] + UDP-N-acetyl-alpha-D-glucosamine = a UDP-3-O-[(3R)-3-hydroxyacyl]-N-acetyl-alpha-D-glucosamine + holo-[ACP]
- LpxC, UDP-3-O-acyl-N-acetylglucosamine deacetylase (COG0774; EC 3.5.1.108): NBY65_RS04175 (WP_239002688.1, 302 aa)
  a UDP-3-O-[(3R)-3-hydroxyacyl]-N-acetyl-alpha-D-glucosamine + H2O = a UDP-3-O-[(3R)-3-hydroxyacyl]-alpha-D-glucosamine + acetate
- LpxD, UDP-3-O-[3-hydroxymyristoyl] glucosamine N-acyltransferase (COG1044; EC 2.3.1.191): NBY65_RS02010 (WP_150039103.1, 358 aa), NBY65_RS23090 (WP_150043080.1, 338 aa)
  a UDP-3-O-[(3R)-3-hydroxyacyl]-alpha-D-glucosamine + a (3R)-hydroxyacyl-[ACP] = a UDP-2-N,3-O-bis[(3R)-3-hydroxyacyl]-alpha-D-glucosamine + holo-[ACP] + H(+)
- LpxB, Lipid A disaccharide synthetase (COG0763; EC 2.4.1.182): NBY65_RS24815 (WP_150040840.1, 388 aa)
  a lipid X + a UDP-2-N,3-O-bis[(3R)-3-hydroxyacyl]-alpha-D-glucosamine = a lipid A disaccharide + UDP + H(+)
- LpxK, Tetraacyldisaccharide-1-P 4'-kinase (Lipid A 4'-kinase) (COG1663; EC 2.7.1.130): NBY65_RS09015 (WP_150039853.1, 328 aa)
  a lipid A disaccharide + ATP = a lipid IVA + ADP + H(+)
- KdsA, 3-deoxy-D-manno-octulosonic acid (KDO) 8-phosphate synthase (COG2877; EC 2.5.1.55): NBY65_RS05585 (WP_150038450.1, 274 aa)
  D-arabinose 5-phosphate + phosphoenolpyruvate + H2O = 3-deoxy-alpha-D-manno-2-octulosonate-8-phosphate + phosphate
- KdsB, CMP-2-keto-3-deoxyoctulosonic acid synthetase (COG1212; EC 2.7.7.38): NBY65_RS07985 (WP_150040498.1, 249 aa)
  3-deoxy-alpha-D-manno-oct-2-ulosonate + CTP = CMP-3-deoxy-beta-D-manno-octulosonate + diphosphate
- KdtA, 3-deoxy-D-manno-octulosonic-acid transferase (COG1519; EC 2.4.99.12;EC 2.4.99.13): NBY65_RS09020 (WP_239002707.1, 428 aa)
  a lipid IVA + CMP-3-deoxy-beta-D-manno-octulosonate = an alpha-Kdo-(2->6)-lipid IVA + CMP + H(+); an alpha-Kdo-(2->6)-lipid IVA + CMP-3-deoxy-beta-D-manno-octulosonate = an alpha-Kdo-(2->4)-alpha-Kdo-(2->6)-lipid IVA + CMP + H(+)
- LpxP, Palmitoleoyl-ACP: Kdo2-lipid-IV acyltransferase (COG1560; EC 2.3.1.242): NBY65_RS09010 (WP_150039854.1, 304 aa), NBY65_RS10020 (WP_150042346.1, 304 aa)
  (9Z)-hexadecenoyl-[ACP] + alpha-Kdo-(2->4)-alpha-Kdo-(2->6)-lipid IVA (E. coli) = (9Z)-hexadecenoyl-(Kdo)2-lipid IVA (E. coli) + holo-[ACP]
